MapMan bin: Phytohormone action > abscisic acid > conjugation and degradation > abscisic acid hydroxylase
Species: Actinidia chinensis
Database: MapMan bin assignment (PLAZA 5.0)
Identifier: 11.1.3.2
Parent bin: Phytohormone action > abscisic acid > conjugation and degradation

Genes assigned to this bin (5):
Actinidia00439, Actinidia18170, Actinidia22630, Actinidia23276, Actinidia32791
